Organism: Theobroma cacao
Source: CocoaCyc enzyme list, placed on PMN pathways by enzyme name (computationally predicted pathway/genome database)

Reactions in order:
1. an [HPr protein]-Nπ-phospho-L-histidine [in] + D-mannopyranose [out] => D-mannopyranose 6-phosphate [in] + an [HPr]-L-histidine [in] (EC 2.7.1.191; location: inner membrane (sensu Gram-negative Bacteria))
   no enzyme is linked to this step in the database
2. D-mannopyranose 6-phosphate <=> β-D-fructofuranose 6-phosphate (EC 5.3.1.8)
   enzyme: mannose-6-phosphate isomerase, encoded by Thecc.04G133200

Genes (1): Thecc.04G133200

Pathway name: D-mannose degradation

Identifier: MANNCAT-PWY
Pathway class: D-Mannose-Degradation
Linked pathways: β-D-fructofuranose 6-phosphate -> glycolysis II (from fructose 6-phosphate)
Evidence in the reference record: experimental

Summary (from the reference record of this pathway):
Note: The existence of this pathway has been computationally predicted in more than one plant species. The set of predicted target species can be identified by clicking on the computer icon in the upper right corner of the pathway page and reading the CURATOR11 references. Preliminary reviews by PMN curators, based on various criteria, indicate that the pathway might be relevant in the predicted target species. Nevertheless, experimental evidence to support the existence of this pathway in these species was not found through a literature scan. General Information: There is no convincing evidence for the occurence of free mannose in plants other than during the breakdown of reserve mannans of seeds and the storage mannans of certain vegetative organs. Release of free mannose from storage polymers requires the cooperative activity of α-glycosidases, β-mannanases and β-mannosidases (for review, see ). Nevertheless, D-mannose is a common constituent of carbohydrates and glycoproteins in the cell wall. Following a study of two hexokinases (HKs) in spinach (hexokinases I and II), which were shown to have very low apparent Km values for mannose and high mannokinase activity, it was postulated that those enzymes might contribute to an apparent lack of free mannose in green leaves. In general, mannose is transported into the cell and phosphorylated by HK with an efficiency comparable to glucose. However, the metabolism of α-D-mannose 6-phosphate by either hexose phosphate isomerase (as depicted in this pathway; EC 5.3.1.8) or hexose-6-phosphate dehydrogenase is inefficient (for review, see [PMID 7827498]).
